L-lysine degradation via saccharopine pathway in Chitinophaga oryziterrae

Class: Amino-acid degradation. Proteins placed by automatic annotation (unreviewed entries).

Sub-pathway: glutaryl-CoA from L-lysine
Step 6 of 6: dihydrolipoyllysine-residue succinyltransferase (EC 2.3.1.61). Genes: odhB (GO495_02455, A0A6N8J586)
  N(6)-[(R)-dihydrolipoyl]-L-lysyl-[protein] + succinyl-CoA = N(6)-[(R)-S(8)-succinyldihydrolipoyl]-L-lysyl-[protein] + CoA [RHEA:15213]
